Pentose and glucuronate interconversions - Hypericibacter adhaerens
KEGG pathway hadh00040
Organism: Hypericibacter adhaerens (Prokaryotes > Bacteria > Alphaproteobacteria > Hypericibacter)
Derived from the reference map by orthology, which does not show that the pathway is active here.
Class: Metabolism > Carbohydrate metabolism

[Reactions]
* UDP-glucose <=> UDP-glucuronate. UDP-glucose + H2O + 2 NAD+ <=> UDP-glucuronate + 2 NADH + 2 H+ (R00286, EC 1.1.1.22). Catalysed by UDPglucose 6-dehydrogenase: FRZ61_03680, FRZ61_13830.
* Xylitol <=> D-Xylulose. Xylitol + NAD+ <=> D-Xylulose + NADH + H+ (R01896, EC 1.1.1.14). Catalysed by L-iditol 2-dehydrogenase: adh (FRZ61_25410).
* D-Xylulose <=> D-Xylulose 5-phosphate. ATP + D-Xylulose <=> ADP + D-Xylulose 5-phosphate (R01639, EC 2.7.1.17). Catalysed by xylulokinase: FRZ61_03250, FRZ61_25420, FRZ61_28140, FRZ61_43450, FRZ61_48210.
* D-Glucose 1-phosphate => UDP-glucose. UTP + D-Glucose 1-phosphate <=> Diphosphate + UDP-glucose (R00289, EC 2.7.7.9). Catalysed by UTP--glucose-1-phosphate uridylyltransferase: FRZ61_13820.
* D-Xylose => D-Xylonolactone. D-Xylose + NAD+ <=> D-Xylonolactone + NADH + H+ (R01429, EC 1.1.1.175). Catalysed by D-xylose 1-dehydrogenase: FRZ61_27810.
* 2-Dehydro-3-deoxy-D-gluconate <=> (4S)-4,6-Dihydroxy-2,5-dioxohexanoate. 2-Dehydro-3-deoxy-D-gluconate + NAD+ <=> (4S)-4,6-Dihydroxy-2,5-dioxohexanoate + NADH + H+ (R01542, EC 1.1.1.127). Catalysed by 2-dehydro-3-deoxy-D-gluconate 5-dehydrogenase: kduD (FRZ61_49620).
* D-Ribulose 5-phosphate <=> D-Xylulose 5-phosphate (R01529, EC 5.1.3.1). Catalysed by ribulose-phosphate 3-epimerase: FRZ61_51510.
* D-Ribulose <=> D-Ribulose 5-phosphate. ATP + D-Ribulose <=> ADP + D-Ribulose 5-phosphate (R01526, EC 2.7.1.47). Catalysed by D-ribulokinase: FRZ61_10500.
* D-Ribulose 1-phosphate <=> Glycerone phosphate + Glycolaldehyde (R12696, EC 4.1.2.17). Catalysed by L-fuculose-phosphate aldolase: FRZ61_03260, FRZ61_10510.
